# Protein translocation > endoplasmic reticulum > co-translational insertion system > SRP (signal recognition particle) complex > component SRP68

Organism: Salvia bowleyana
Source: MapMan bin assignment (PLAZA 5.0)

Genes assigned to this bin (1):
- SalBow1G7365

Identifier: 23.3.1.1.6
Parent bin: Protein translocation > endoplasmic reticulum > co-translational insertion system > SRP (signal recognition particle) complex
